PRKAA2: predicted functional interactions
Reactome functional interaction network. Organism: Homo sapiens.

- PRKAA2 has a predicted functional interaction (classifier score) with ACACA (0.94), CERS2 (0.89), FLCN (0.88), GSK3B (0.93), GYS1 (0.91), HSP90AB1 (0.89), INSR (0.88), MAPK12 (0.88), PKM (0.89), PPM1E (0.92), PPM1F (0.92), RAB7A (0.92), RBBP7 (0.92), SGK2 (0.88), SMYD2 (0.89), ULK2 (0.92), WWP1 (0.89), WWP2 (0.89).